Predicted complex KCNMB4-SNN-TMX1
Organism: Homo sapiens
Complex Portal accession: CPX-24866

Components:
1. SNN (Stannin, UniProt O75324)
2. KCNMB4 (Calcium-activated potassium channel subunit beta-4, UniProt Q86W47)
3. TMX1 (Thioredoxin-related transmembrane protein 1, UniProt Q9H3N1)

hu.MAP: huMAP3_06356.1
Evidence: machine learning method evidence used in automatic assertion (ECO:0008004)